Organism: Tindallia californiensis. Proteins placed by automatic annotation (unreviewed entries).

Member: phenylacetate--CoA ligase (EC 6.2.1.30). Genes: SAMN05192546_101333 (A0A1H3IY91)
  2-phenylacetate + ATP + CoA = phenylacetyl-CoA + AMP + diphosphate [RHEA:20956]

Pathway: phenylacetate degradation (aromatic compound metabolism) in Tindallia californiensis.
